# Coenzyme metabolism > S-adenosyl methionine (SAM) cycle > S-adenosyl methionine synthetase

Organism: Ananas comosus
Source: MapMan bin assignment (PLAZA 5.0)

Genes assigned to this bin (4):
Aco007333 LOC109709474 Aco023517 LOC109719343

Identifier: 7.3.1
Parent bin: Coenzyme metabolism > S-adenosyl methionine (SAM) cycle
